EMBL GEMs Caldicellulosiruptor bescii DSM 6725: Threonine and Lysine Metabolism
Organism: Caldicellulosiruptor bescii DSM 6725
14 reactions and 16 genes.
The model file names no subsystems; reactions are grouped by the subsystem or pathway that their identifiers have in BiGG, VMH, KEGG or MetaCyc, so a group may be only a fragment of its pathway.

reaction | equation | compartment | EC | gene rule | PMID
ASPK: Aspartate kinase | L-Aspartate + ATP <=> 4-Phospho-L-aspartate + ADP | cytosol | 2.7.2.4 | ATHE_RS05665 [WP_013432426_1] or ATHE_RS09840 [WP_015908336_1] | -
ASAD: Aspartate-semialdehyde dehydrogenase | L-Aspartate 4-semialdehyde + NADP+ + Phosphate <=> 4-Phospho-L-aspartate + H+ + NADPH | cytosol | 1.2.1.11 | ATHE_RS05680 [WP_041727369_1] | -
ATHRDHr: L-allo-threonine dehydrogenase | L-Allo-threonine + NADP+ <=> L-2-Amino-3-oxobutanoate + H+ + NADPH | cytosol | 1.1.1.381 | ATHE_RS02480 [WP_015907089_1] | -
HSDy: Homoserine dehydrogenase (NADPH) | L-Homoserine + NADP+ <=> L-Aspartate 4-semialdehyde + H+ + NADPH | cytosol | 1.1.1.3 | ATHE_RS09830 [WP_015908334_1] | -
DHDPS: Dihydrodipicolinate synthase | L-Aspartate 4-semialdehyde + Pyruvate => 2,3-Dihydrodipicolinate + H+ + 2 H2O | cytosol | - | dapA [WP_015907634_1] | -
DHDPRy: Dihydrodipicolinate reductase (NADPH) | 2,3-Dihydrodipicolinate + H+ + NADPH => NADP+ + 2,3,4,5-Tetrahydrodipicolinate | cytosol | 1.3.1.26 | dapB [WP_015907633_1] | -
THDPS: Tetrahydrodipicolinate succinylase | H2O + Succinyl-CoA + 2,3,4,5-Tetrahydrodipicolinate => CoA + N-Succinyl-2-L-amino-6-oxoheptanedioate | cytosol | 2.3.1.117 | - | -
SDPTA: Succinyldiaminopimelate transaminase | 2-Oxoglutarate + N-Succinyl-LL-2,6-diaminoheptanedioate <=> L-Glutamate + N-Succinyl-2-L-amino-6-oxoheptanedioate | cytosol | 2.6.1.17 | ATHE_RS02705 [WP_015907128_1] or ATHE_RS09235 [WP_015908225_1] | -
HSK: Homoserine kinase | ATP + L-Homoserine => ADP + H+ + O-Phospho-L-homoserine | cytosol | 2.7.1.39 | thrB [WP_015908335_1] | -
THRS: Threonine synthase | H2O + O-Phospho-L-homoserine => Phosphate + L-Threonine | cytosol | 4.2.3.1 | thrC [WP_015907227_1] | -
SDPDS: Succinyl-diaminopimelate desuccinylase | H2O + N-Succinyl-LL-2,6-diaminoheptanedioate => LL-2,6-Diaminoheptanedioate + Succinate | cytosol | 3.5.1.18 | pepV [WP_015907027_1] | -
DAPE: Diaminopimelate epimerase | LL-2,6-Diaminoheptanedioate <=> Meso-2,6-Diaminoheptanedioate | cytosol | 5.1.1.7 | dapF [WP_015908463_1] | -
DAPDC: Diaminopimelate decarboxylase | Meso-2,6-Diaminoheptanedioate + H+ => CO2 + L-Lysine | cytosol | 4.1.1.20 | lysA [WP_015907340_1] | -
LYSDC: Lysine decarboxylase | H+ + L-Lysine => 1,5-Diaminopentane + CO2 | cytosol | 4.1.1.18 | WP_015908407.1 or WP_041727326.1 | -

Genes: ATHE_RS05680, ATHE_RS05665, ATHE_RS09840, ATHE_RS02480, lysA, dapF, dapB, dapA, ATHE_RS09830, thrB, WP_015908407.1, WP_041727326.1, pepV, ATHE_RS02705, ATHE_RS09235, thrC